EMBL GEMs Gemmatimonas phototrophica AP64: Membrane Lipid Metabolism
Organism: Gemmatimonas phototrophica AP64
53 reactions and 26 genes.
The model file names no subsystems; reactions are grouped by the subsystem or pathway that their identifiers have in BiGG, VMH, KEGG or MetaCyc, so a group may be only a fragment of its pathway.

1. Acyl-CoA dehydrogenase (butanoyl-CoA), EC 1.3.99.3
   Butanoyl-CoA + FAD <=> Crotonoyl-CoA + FADH2  (cytosol)
   Genes: WP_026848278.1 or WP_026848833.1 or WP_026850456.1

2. 3-hydroxyacyl-CoA dehydratase (3-hydroxybutanoyl-CoA), EC 4.2.1.55
   (S)-3-Hydroxybutanoyl-CoA <=> Crotonoyl-CoA + H2O  (cytosol)
   Genes: WP_026848282.1 or WP_026850007.1 or WP_043579336.1 or WP_043579821.1

3. Acyl-CoA dehydrogenase (hexanoyl-CoA), EC 1.3.99.3
   FAD + Hexanoyl-CoA (n-C6:0CoA) <=> FADH2 + Trans-Hex-2-enoyl-CoA  (cytosol)
   Genes: WP_026848278.1 or WP_026848833.1 or WP_026850456.1

4. 3-hydroxyacyl-CoA dehydratase (3-hydroxyhexanoyl-CoA), EC 4.2.1.74
   (S)-3-Hydroxyhexanoyl-CoA <=> H2O + Trans-Hex-2-enoyl-CoA  (cytosol)
   Genes: WP_026850007.1 or WP_043579336.1 or WP_043579821.1

5. Acyl-CoA dehydrogenase (octanoyl-CoA), EC 1.3.99.3
   FAD + Octanoyl-CoA (n-C8:0CoA) <=> FADH2 + Trans-Oct-2-enoyl-CoA  (cytosol)
   Genes: WP_026848278.1 or WP_026848833.1

6. 3-hydroxyacyl-CoA dehydratase (3-hydroxyoctanoyl-CoA), EC 4.2.1.74
   (S)-3-Hydroxyoctanoyl-CoA <=> H2O + Trans-Oct-2-enoyl-CoA  (cytosol)
   Genes: WP_026850007.1 or WP_043579336.1 or WP_043579821.1

7. Acyl-CoA dehydrogenase (dodecanoyl-CoA), EC 1.3.99.3
   Dodecanoyl-CoA (n-C12:0CoA) + FAD => Trans-Dodec-2-enoyl-CoA + FADH2  (cytosol)
   Genes: WP_026848278.1 or WP_026848833.1

8. 3-hydroxyacyl-CoA dehydratase (3-hydroxydodecanoyl-CoA), EC 4.2.1.74
   (S)-3-Hydroxydodecanoyl-CoA <=> Trans-Dodec-2-enoyl-CoA + H2O  (cytosol)
   Genes: WP_026850007.1 or WP_043579336.1 or WP_043579821.1

9. Acyl-CoA dehydrogenase (tetradecanoyl-CoA), EC 1.3.99.3
   FAD + Tetradecanoyl-CoA (n-C14:0CoA) <=> FADH2 + Trans-Tetradec-2-enoyl-CoA  (cytosol)
   Genes: WP_026848278.1 or WP_026848833.1

10. 3-cis-2-trans-enoyl-CoA isomerase, EC 5.3.3.8
   Tetradecenoyl-CoA (n-C14:1CoA) <=> Trans-Tetradec-2-enoyl-CoA  (cytosol)
   Genes: WP_026848821.1 or WP_026850007.1 or WP_043579336.1

11. 3-hydroxyacyl-CoA dehydratase (3-hydroxytetradecanoyl-CoA), EC 4.2.1.74
   (S)-3-Hydroxytetradecanoyl-CoA <=> H2O + Trans-Tetradec-2-enoyl-CoA  (cytosol)
   Genes: WP_026850007.1 or WP_043579336.1 or WP_043579821.1

12. Acyl-CoA dehydrogenase (octadecanoyl-CoA)
   FAD + Stearoyl-CoA (n-C18:0CoA) <=> FADH2 + Trans-Octadec-2-enoyl-CoA  (cytosol)
   Genes: WP_026848278.1 or WP_026848833.1

13. 3-cis-2-trans-enoyl-CoA isomerase, EC 5.3.3.8
   Octadecenoyl-CoA (n-C18:1CoA) <=> Trans-Octadec-2-enoyl-CoA  (cytosol)
   Genes: WP_026848821.1 or WP_026850007.1 or WP_043579336.1

14. 3-hydroxyacyl-CoA dehydratase (3-hydroxyoctadecanoyl-CoA), EC 4.2.1.134
   (S)-3-Hydroxyoctadecanoyl-CoA <=> H2O + Trans-Octadec-2-enoyl-CoA  (cytosol)
   Genes: WP_026850007.1 or WP_043579336.1 or WP_043579821.1

15. 3-cis-2-trans-enoyl-CoA isomerase, EC 5.3.3.8
   Hexadecenoyl-CoA (n-C16:1CoA) <=> Trans-Hexadec-2-enoyl-CoA  (cytosol)
   Genes: WP_026848821.1 or WP_026850007.1 or WP_043579336.1

16. Acyl-CoA dehydrogenase (hexadecanoyl-CoA), EC 1.3.99.3
   FAD + Palmitoyl-CoA (n-C16:0CoA) <=> FADH2 + Trans-Hexadec-2-enoyl-CoA  (cytosol)
   Genes: WP_026848278.1 or WP_026848833.1

17. 3-hydroxyacyl-CoA dehydratase (3-hydroxyhexadecanoyl-CoA), EC 4.2.1.74
   (S)-3-Hydroxyhexadecanoyl-CoA <=> H2O + Trans-Hexadec-2-enoyl-CoA  (cytosol)
   Genes: WP_026850007.1 or WP_043579336.1 or WP_043579821.1

18. Acetyl-CoA C-acetyltransferase, EC 2.3.1.9
   2 Acetyl-CoA <=> Acetoacetyl-CoA + CoA  (cytosol)
   Genes: WP_026848532.1 or WP_026850248.1 or WP_026850454.1

19. 3-hydroxyacyl-CoA dehydrogenase (acetoacetyl-CoA), EC 1.1.1.35
   Acetoacetyl-CoA + H+ + NADH <=> (S)-3-Hydroxybutanoyl-CoA + NAD+  (cytosol)
   Genes: WP_026850455.1 or WP_043579821.1

20. 3-hydroxyacyl-CoA dehydrogenase (acetoacetyl-CoA), EC 1.1.1.35
   (S)-3-Hydroxybutanoyl-CoA + NAD+ => Acetoacetyl-CoA + H+ + NADH  (cytosol)
   Genes: WP_026848282.1 or WP_026848821.1 or WP_043579821.1

21. 3-ketoacyl-CoA thiolase, EC 2.3.1.9
   Acetoacetyl-CoA + CoA => 2 Acetyl-CoA  (cytosol)
   Genes: WP_026848532.1

22. Acetyl-CoA C-acyltransferase (butanoyl-CoA) (r), EC 2.3.1.9
   Acetyl-CoA + Butanoyl-CoA <=> 3-Oxohexanoyl-CoA + CoA  (cytosol)
   Genes: WP_026848532.1 or WP_026848610.1

23. 3-hydroxyacyl-CoA dehydrogenase (3-oxohexanoyl-CoA), EC 1.1.1.35
   3-Oxohexanoyl-CoA + H+ + NADH <=> (S)-3-Hydroxyhexanoyl-CoA + NAD+  (cytosol)
   Genes: WP_026848611.1 or WP_026850455.1 or WP_043579821.1

24. 3-hydroxyacyl-CoA dehydrogenase (3-oxohexanoyl-CoA), EC 1.1.1.35
   (S)-3-Hydroxyhexanoyl-CoA + NAD+ => 3-Oxohexanoyl-CoA + H+ + NADH  (cytosol)
   Genes: WP_026848821.1 or WP_043579821.1

25. Acetyl-CoA C-acyltransferase (hexanoyl-CoA) (r), EC 2.3.1.9
   Acetyl-CoA + Hexanoyl-CoA (n-C6:0CoA) <=> 3-Oxooctanoyl-CoA + CoA  (cytosol)
   Genes: WP_026848532.1 or WP_026848610.1

26. 3-hydroxyacyl-CoA dehydrogenase (3-oxooctanoyl-CoA), EC 1.1.1.35
   3-Oxooctanoyl-CoA + H+ + NADH <=> (S)-3-Hydroxyoctanoyl-CoA + NAD+  (cytosol)
   Genes: WP_026848611.1 or WP_026850455.1 or WP_043579821.1

27. 3-hydroxyacyl-CoA dehydrogenase (3-oxooctanoyl-CoA), EC 1.1.1.35
   (S)-3-Hydroxyoctanoyl-CoA + NAD+ => 3-Oxooctanoyl-CoA + H+ + NADH  (cytosol)
   Genes: WP_026848821.1 or WP_043579821.1

28. Acetyl-CoA C-acyltransferase (octanoyl-CoA) (r), EC 2.3.1.9
   Acetyl-CoA + Octanoyl-CoA (n-C8:0CoA) <=> 3-Oxodecanoyl-CoA + CoA  (cytosol)
   Genes: WP_026848532.1 or WP_026848610.1

29. 3-hydroxyacyl-CoA dehydrogenase (3-oxodecanoyl-CoA), EC 1.1.1.35
   3-Oxodecanoyl-CoA + H+ + NADH <=> (S)-3-Hydroxydecanoyl-CoA + NAD+  (cytosol)
   Genes: WP_026848611.1 or WP_026850455.1 or WP_043579821.1

30. 3-hydroxyacyl-CoA dehydratase (3-hydroxydecanoyl-CoA), EC 4.2.1.74
   (S)-3-Hydroxydecanoyl-CoA <=> Trans-Dec-2-enoyl-CoA + H2O  (cytosol)
   Genes: WP_026850007.1 or WP_043579336.1 or WP_043579821.1

31. Acyl-CoA dehydrogenase (decanoyl-CoA), EC 1.3.99.3
   Decanoyl-CoA (n-C10:0CoA) + FAD <=> Trans-Dec-2-enoyl-CoA + FADH2  (cytosol)
   Genes: WP_026848278.1 or WP_026848833.1

32. 3-hydroxyacyl-CoA dehydrogenase (3-oxodecanoyl-CoA), EC 1.1.1.35
   (S)-3-Hydroxydecanoyl-CoA + NAD+ => 3-Oxodecanoyl-CoA + H+ + NADH  (cytosol)
   Genes: WP_026848821.1 or WP_043579821.1

33. Acetyl-CoA C-acyltransferase (dodecanoyl-CoA) (r), EC 2.3.1.9
   Acetyl-CoA + Dodecanoyl-CoA (n-C12:0CoA) <=> 3-Oxotetradecanoyl-CoA + CoA  (cytosol)
   Genes: WP_026848532.1

34. 3-hydroxyacyl-CoA dehydrogenase (3-oxotetradecanoyl-CoA), EC 1.1.1.35
   3-Oxotetradecanoyl-CoA + H+ + NADH <=> (S)-3-Hydroxytetradecanoyl-CoA + NAD+  (cytosol)
   Genes: WP_026848611.1 or WP_026850455.1 or WP_043579821.1

35. 3-hydroxyacyl-CoA dehydrogenase (3-oxotetradecanoyl-CoA), EC 1.1.1.35
   (S)-3-Hydroxytetradecanoyl-CoA + NAD+ => 3-Oxotetradecanoyl-CoA + H+ + NADH  (cytosol)
   Genes: WP_026848821.1 or WP_043579821.1

36. Acetyl-CoA C-acyltransferase (tetradecanoyl-CoA) (r), EC 2.3.1.9
   Acetyl-CoA + Tetradecanoyl-CoA (n-C14:0CoA) <=> 3-Oxohexadecanoyl-CoA + CoA  (cytosol)
   Genes: WP_026848532.1 or WP_026848610.1

37. 3-hydroxyacyl-CoA dehydrogenase (3-oxohexadecanoyl-CoA), EC 1.1.1.35
   3-Oxohexadecanoyl-CoA + H+ + NADH <=> (S)-3-Hydroxyhexadecanoyl-CoA + NAD+  (cytosol)
   Genes: WP_026848611.1 or WP_026850455.1 or WP_043579821.1

38. 3-hydroxyacyl-CoA dehydrogenase (3-oxohexadecanoyl-CoA), EC 1.1.1.35
   (S)-3-Hydroxyhexadecanoyl-CoA + NAD+ => 3-Oxohexadecanoyl-CoA + H+ + NADH  (cytosol)
   Genes: WP_026848821.1 or WP_043579821.1

39. Acetyl-CoA acyltransferase (hexadecanoyl-CoA), (r)
   3-Oxooctadecanoyl-CoA + CoA <=> Acetyl-CoA + Palmitoyl-CoA (n-C16:0CoA)  (cytosol)
   Genes: WP_026848532.1

40. Acetyl-CoA carboxylase, EC 6.4.1.2
   Acetyl-CoA + ATP + Bicarbonate => ADP + H+ + Malonyl-CoA + Phosphate  (cytosol)
   Genes: WP_026850058.1 and WP_026850661.1 and WP_026850738.1 and WP_043581629.1

41. Malonyl-CoA-ACP transacylase, EC 2.3.1.86
   Acyl carrier protein + Malonyl-CoA <=> CoA + Malonyl-[acyl-carrier protein]  (cytosol)
   Genes: WP_026850817.1 or (WP_026850817.1 and WP_026850819.1)

42. Beta-ketoacyl-ACP synthase, EC 2.3.1.86
   Acetyl-ACP + H+ + Malonyl-[acyl-carrier protein] => Acyl carrier protein + Acetoacetyl-ACP + CO2  (cytosol)
   Genes: WP_026849700.1 or WP_026850816.1 or WP_026850820.1 or WP_043579494.1

43. Acetyl-CoA ACP transacylase, EC 2.3.1.86
   Acyl carrier protein + Acetyl-CoA <=> Acetyl-ACP + CoA  (cytosol)
   Genes: WP_026849700.1 or WP_026850816.1 or WP_026850820.1

44. Beta-ketoacyl-ACP synthase (2), EC 2.3.1.180
   Acetyl-CoA + H+ + Malonyl-[acyl-carrier protein] => Acetoacetyl-ACP + CO2 + CoA  (cytosol)
   Genes: WP_026849700.1 or WP_026850816.1 or WP_026850820.1

45. 3-hydroxy-myristoyl-ACP synthesis
   Dodecanoyl-ACP (n-C12:0ACP) + 2 H+ + Malonyl-[acyl-carrier protein] + NADPH => (R)-3-Hydroxytetradecanoyl-[acyl-carrier protein] + Acyl carrier protein + CO2 + NADP+  (cytosol)
   Genes: WP_026850818.1 and WP_043579494.1

46. Malonyl-ACP decarboxylase, EC 4.1.1.87
   H+ + Malonyl-[acyl-carrier protein] => Acetyl-ACP + CO2  (cytosol)
   Genes: WP_026849700.1 or WP_026850816.1 or WP_026850820.1

47. Acetyl-CoA C-acyltransferase (decanoyl-CoA) (r), EC 2.3.1.9
   3-Oxododecanoyl-CoA + CoA => Acetyl-CoA + Decanoyl-CoA (n-C10:0CoA)  (cytosol)
   Genes: WP_026848532.1

48. CDP-Diacylglycerol pyrophostatase (Ecoli)
   H2O + 0.02 CDPdiacylglycerol (E coli) => CMP + 2 H+ + 0.02 Phosphatidate (E.coli)  (cytosol)

49. CDP-Diacylglycerol synthetase (Ecoli)
   CTP + H+ + 0.02 Phosphatidate (E.coli) <=> Diphosphate + 0.02 CDPdiacylglycerol (E coli)  (cytosol)
   Genes: WP_026850727.1

50. 3-hydroxyacyl-CoA dehydrogenase (3-oxododecanoyl-CoA), EC 1.1.1.35
   3-Oxododecanoyl-CoA + H+ + NADH <=> (S)-3-Hydroxydodecanoyl-CoA + NAD+  (cytosol)
   Genes: WP_026848611.1 or WP_026850455.1 or WP_043579821.1

51. 3-hydroxyacyl-CoA dehydrogenase (3-oxododecanoyl-CoA), EC 1.1.1.35
   (S)-3-Hydroxydodecanoyl-CoA + NAD+ => 3-Oxododecanoyl-CoA + H+ + NADH  (cytosol)
   Genes: WP_026848821.1 or WP_043579821.1

52. 3-hydroxyacyl-CoA dehydrogenase (3-oxooctadecanoyl-CoA), peroxisomal, EC 1.1.1.35
   3-Oxooctadecanoyl-CoA + H+ + NADH <=> (S)-3-Hydroxyoctadecanoyl-CoA + NAD+  (cytosol)
   Genes: WP_026850455.1 or WP_043579821.1

53. 3-hydroxyacyl-CoA dehydrogenase (3-oxooctadecanoyl-CoA), EC 1.1.1.35
   (S)-3-Hydroxyoctadecanoyl-CoA + NAD+ => 3-Oxooctadecanoyl-CoA + H+ + NADH  (cytosol)
   Genes: WP_026848821.1 or WP_043579821.1

Genes: WP_026848532.1, WP_026850248.1, WP_026850454.1, WP_026848610.1, WP_026850058.1, WP_026850661.1, WP_026850738.1, WP_043581629.1, WP_026848278.1, WP_026848833.1, WP_026850456.1, WP_026849700.1, WP_026850816.1, WP_026850820.1, WP_026848821.1, WP_026850007.1, WP_043579336.1, WP_026850727.1, WP_026848282.1, WP_043579821.1, WP_026850455.1, WP_026848611.1, WP_043579494.1, WP_026850818.1, WP_026850817.1, WP_026850819.1